Pathway: Inositol phosphate metabolism - Penaeus monodon (black tiger shrimp)
KEGG pathway pmoo00562
Organism: Penaeus monodon (black tiger shrimp) (Eukaryotes > Animals > other Arthropods > Crustaceans)
The steps and any description are KEGG's general ones. This genome's genes are matched to them by orthology.
Class: Metabolism > Carbohydrate metabolism

## Inositol phosphate metabolism, PI=> PIP2 => Ins(1,4,5)P3 => Ins(1,3,4,5)P4 (module M00130, complete in this genome)
1) 1-Phosphatidyl-D-myo-inositol => 1-Phosphatidyl-1D-myo-inositol 4-phosphate. ATP + 1-Phosphatidyl-D-myo-inositol <=> ADP + 1-Phosphatidyl-1D-myo-inositol 4-phosphate (R03361, EC 2.7.1.67). Catalysed by phosphatidylinositol 4-kinase A: Pi4KIIIalpha (119592241); phosphatidylinositol 4-kinase type 2: Pi4KIIalpha (119594589); phosphatidylinositol 4-kinase B: fwd (119592471).
2) 1-Phosphatidyl-1D-myo-inositol 4-phosphate => 1-Phosphatidyl-D-myo-inositol 4,5-bisphosphate. ATP + 1-Phosphatidyl-1D-myo-inositol 4-phosphate <=> ADP + 1-Phosphatidyl-D-myo-inositol 4,5-bisphosphate (R03469, EC 2.7.1.68). Catalysed by 1-phosphatidylinositol-4-phosphate 5-kinase: PIP5K59B (119589154).
3) 1-Phosphatidyl-D-myo-inositol 4,5-bisphosphate => D-myo-Inositol 1,4,5-trisphosphate. 1-Phosphatidyl-D-myo-inositol 4,5-bisphosphate + H2O <=> D-myo-Inositol 1,4,5-trisphosphate + 1,2-Diacyl-sn-glycerol (R03435, EC 3.1.4.11). Catalysed by phosphatidylinositol phospholipase C, gamma-1: sl (119584399); phosphatidylinositol phospholipase C, delta: 119588764; phosphatidylinositol phospholipase C, beta: Plc21C (119568442), norpA (119588855).
4) D-myo-Inositol 1,4,5-trisphosphate => 1D-myo-Inositol 1,3,4,5-tetrakisphosphate. ATP + D-myo-Inositol 1,4,5-trisphosphate <=> ADP + 1D-myo-Inositol 1,3,4,5-tetrakisphosphate (R03433, EC 2.7.1.127). Catalysed by 1D-myo-inositol-triphosphate 3-kinase: IP3K2 (119575099), IP3K1 (119591576).

## Inositol phosphate metabolism, Ins(1,3,4,5)P4 => Ins(1,3,4)P3 => myo-inositol (module M00131, partly present)
1) 1D-myo-Inositol 1,3,4,5-tetrakisphosphate => 1D-myo-Inositol 1,3,4-trisphosphate. 1D-myo-Inositol 1,3,4,5-tetrakisphosphate + H2O <=> 1D-myo-Inositol 1,3,4-trisphosphate + Orthophosphate (R03430, EC 3.1.3.56). Catalysed by inositol polyphosphate 5-phosphatase INPP5A: 5PtaseI (119574013).
2) 1D-myo-Inositol 1,3,4-trisphosphate => D-myo-Inositol 3,4-bisphosphate. 1D-myo-Inositol 1,3,4-trisphosphate + H2O <=> D-myo-Inositol 3,4-bisphosphate + Orthophosphate (R03427, EC 3.1.3.57). Catalysed by inositol polyphosphate 1-phosphatase: 119580971.
3) D-myo-Inositol 3,4-bisphosphate => 1D-myo-Inositol 3-phosphate. Reaction R04372. No gene is listed for this step.
4) 1D-myo-Inositol 3-phosphate => myo-Inositol. 1D-myo-Inositol 3-phosphate + H2O <=> myo-Inositol + Orthophosphate (R01187, EC 3.1.3.25). Catalysed by myo-inositol-1(or 4)-monophosphatase: 119588710.

## Further reactions
- 1D-myo-Inositol 1,3,4-trisphosphate => 1D-myo-Inositol 1,3,4,6-tetrakisphosphate. ATP + 1D-myo-Inositol 1,3,4-trisphosphate <=> ADP + 1D-myo-Inositol 1,3,4,6-tetrakisphosphate (R03429, EC 2.7.1.159). Catalysed by inositol-1,3,4-trisphosphate 5/6-kinase / inositol-tetrakisphosphate 1-kinase: 119575539.
- 1-Phosphatidyl-D-myo-inositol => Inositol 1-phosphate. 1-Phosphatidyl-D-myo-inositol + H2O <=> Inositol 1-phosphate + 1,2-Diacyl-sn-glycerol (R03332, EC 3.1.4.11). Catalysed by phosphatidylinositol phospholipase C, gamma-1: sl; phosphatidylinositol phospholipase C, delta: 119588764; phosphatidylinositol phospholipase C, beta: Plc21C, norpA.
- Inositol 1-phosphate => myo-Inositol. Inositol 1-phosphate + H2O <=> myo-Inositol + Orthophosphate (R01185, EC 3.1.3.25). Catalysed by myo-inositol-1(or 4)-monophosphatase: 119588710.
- Glycerone phosphate => D-Glyceraldehyde 3-phosphate. D-Glyceraldehyde 3-phosphate <=> Glycerone phosphate (R01015, EC 5.3.1.1). Catalysed by triosephosphate isomerase (TIM): 119572870, 119572952, 119572953, 119573118, 119573298, 119573300, 119573301, 119573302, 119573304, 119573305, 119573306, 119573308.
- myo-Inositol => D-Glucuronate. myo-Inositol + Oxygen <=> D-Glucuronate + H2O (R01184, EC 1.13.99.1). Catalysed by inositol oxygenase: 119576801, 119576802.
- myo-Inositol => 1-Phosphatidyl-D-myo-inositol. CDP-diacylglycerol + myo-Inositol <=> CMP + 1-Phosphatidyl-D-myo-inositol (R01802, EC 2.7.8.11). Catalysed by CDP-diacylglycerol--inositol 3-phosphatidyltransferase: Pis (119568239).
- 1-Phosphatidyl-D-myo-inositol => 1-Phosphatidyl-1D-myo-inositol 3-phosphate. ATP + 1-Phosphatidyl-D-myo-inositol <=> ADP + 1-Phosphatidyl-1D-myo-inositol 3-phosphate (R03362, EC 2.7.1.137, 2.7.1.154). Catalysed by phosphatidylinositol 3-kinase: Pi3K59F (119594956); phosphatidylinositol-4-phosphate 3-kinase: Pi3K68D (119585670).
- 1-Phosphatidyl-D-myo-inositol 4,5-bisphosphate => 1-Phosphatidyl-1D-myo-inositol 4-phosphate. 1-Phosphatidyl-D-myo-inositol 4,5-bisphosphate + H2O <=> 1-Phosphatidyl-1D-myo-inositol 4-phosphate + Orthophosphate (R04404, EC 3.1.3.36). Catalysed by inositol polyphosphate 5-phosphatase INPP5B/F: Ocrl (119571886); inositol polyphosphate 5-phosphatase INPP5E: INPP5E (119589165); synaptojanin: Synj (119585134).
- 1-Phosphatidyl-1D-myo-inositol 4-phosphate => 1-Phosphatidyl-1D-myo-inositol 3,4-bisphosphate. ATP + 1-Phosphatidyl-1D-myo-inositol 4-phosphate <=> ADP + 1-Phosphatidyl-1D-myo-inositol 3,4-bisphosphate (R05795, EC 2.7.1.154). Catalysed by phosphatidylinositol-4-phosphate 3-kinase: Pi3K68D.
- 1-Phosphatidyl-1D-myo-inositol 3-phosphate => 1-Phosphatidyl-1D-myo-inositol 3,5-bisphosphate. ATP + 1-Phosphatidyl-1D-myo-inositol 3-phosphate <=> ADP + 1-Phosphatidyl-1D-myo-inositol 3,5-bisphosphate (R05802, EC 2.7.1.150). Catalysed by 1-phosphatidylinositol-3-phosphate 5-kinase: fab1 (119590846).
- 1-Phosphatidyl-1D-myo-inositol 3,5-bisphosphate => 1-Phosphatidyl-1D-myo-inositol 5-phosphate. 1-Phosphatidyl-1D-myo-inositol 3,5-bisphosphate + H2O <=> 1-Phosphatidyl-1D-myo-inositol 5-phosphate + Orthophosphate (R10928, EC 3.1.3.95). Catalysed by myotubularin-related protein 1/2: mtm (119572568); myotubularin-related protein 3/4: 119583590; myotubularin-related protein 6/7/8: Mtmr6 (119592119); myotubularin-related protein 14: EDTP (119586666).
- 1-Phosphatidyl-1D-myo-inositol 5-phosphate => 1-Phosphatidyl-D-myo-inositol 4,5-bisphosphate. ATP + 1-Phosphatidyl-1D-myo-inositol 5-phosphate <=> ADP + 1-Phosphatidyl-D-myo-inositol 4,5-bisphosphate (R05803, EC 2.7.1.149). Catalysed by 1-phosphatidylinositol-5-phosphate 4-kinase: PIP4K (119571943).
- 1-Phosphatidyl-D-myo-inositol 4,5-bisphosphate => Phosphatidylinositol-3,4,5-trisphosphate. ATP + 1-Phosphatidyl-D-myo-inositol 4,5-bisphosphate <=> ADP + Phosphatidylinositol-3,4,5-trisphosphate (R04545, EC 2.7.1.153). Catalysed by phosphatidylinositol-4,5-bisphosphate 3-kinase catalytic subunit alpha/beta/delta: 119583660, Pi3K92E (119592455).
- Phosphatidylinositol-3,4,5-trisphosphate => 1-Phosphatidyl-1D-myo-inositol 3,4-bisphosphate. Phosphatidylinositol-3,4,5-trisphosphate + H2O <=> 1-Phosphatidyl-1D-myo-inositol 3,4-bisphosphate + Orthophosphate (R09827, EC 3.1.3.36). Catalysed by inositol polyphosphate 5-phosphatase INPP5B/F: Ocrl; inositol polyphosphate 5-phosphatase INPP5E: INPP5E; synaptojanin: Synj.
- 1-Phosphatidyl-1D-myo-inositol 3,5-bisphosphate => 1-Phosphatidyl-1D-myo-inositol 3-phosphate. 1-Phosphatidyl-1D-myo-inositol 3,5-bisphosphate + H2O <=> 1-Phosphatidyl-1D-myo-inositol 3-phosphate + Orthophosphate (R12124, EC 3.1.3.-). Catalysed by phosphatidylinositol 3,5-bisphosphate 5-phosphatase: FIG4 (119579624).
- 1-Phosphatidyl-1D-myo-inositol 4-phosphate => 1-Phosphatidyl-D-myo-inositol. 1-Phosphatidyl-1D-myo-inositol 4-phosphate + H2O <=> 1-Phosphatidyl-D-myo-inositol + Orthophosphate (R11680, EC 3.1.3.-). Catalysed by phosphatidylinositol 4-phosphatase: Sac1 (119597907); phosphatidylinositol 4-phosphatase: sp3 (119591259).
- D-myo-Inositol 1,4,5-trisphosphate => 1D-myo-Inositol 1,4-bisphosphate. D-myo-Inositol 1,4,5-trisphosphate + H2O <=> 1D-myo-Inositol 1,4-bisphosphate + Orthophosphate (R03394, EC 3.1.3.56). Catalysed by inositol polyphosphate 5-phosphatase INPP5A: 5PtaseI.
- 1D-myo-Inositol 1,4-bisphosphate => myo-Inositol 4-phosphate. 1D-myo-Inositol 1,4-bisphosphate + H2O <=> myo-Inositol 4-phosphate + Orthophosphate (R03393, EC 3.1.3.57). Catalysed by inositol polyphosphate 1-phosphatase: 119580971.
- myo-Inositol 4-phosphate => myo-Inositol. myo-Inositol 4-phosphate + H2O <=> myo-Inositol + Orthophosphate (R01186, EC 3.1.3.25). Catalysed by myo-inositol-1(or 4)-monophosphatase: 119588710.
- 1D-myo-Inositol 1,3,4,5-tetrakisphosphate => D-myo-Inositol 1,4,5-trisphosphate. 1D-myo-Inositol 1,3,4,5-tetrakisphosphate + H2O <=> D-myo-Inositol 1,4,5-trisphosphate + Orthophosphate (R03434, EC 3.1.3.62). Catalysed by multiple inositol-polyphosphate phosphatase / 2,3-bisphosphoglycerate 3-phosphatase: 119594059, 119599513.
- 1D-myo-Inositol 1,3,4-trisphosphate => 1D-myo-Inositol 1,3,4,5-tetrakisphosphate. ATP + 1D-myo-Inositol 1,3,4-trisphosphate <=> ADP + 1D-myo-Inositol 1,3,4,5-tetrakisphosphate (R03428, EC 2.7.1.159). Catalysed by inositol-1,3,4-trisphosphate 5/6-kinase / inositol-tetrakisphosphate 1-kinase: 119575539.
- 1D-myo-Inositol 3,4,5,6-tetrakisphosphate <=> 1D-myo-Inositol 1,3,4,5,6-pentakisphosphate. ATP + 1D-myo-Inositol 3,4,5,6-tetrakisphosphate <=> ADP + 1D-myo-Inositol 1,3,4,5,6-pentakisphosphate (R03479, EC 2.7.1.134). Catalysed by inositol-1,3,4-trisphosphate 5/6-kinase / inositol-tetrakisphosphate 1-kinase: 119575539.

## Modules complete in this genome
- Inositol phosphate metabolism, PI=> PIP2 => Ins(1,4,5)P3 => Ins(1,3,4,5)P4 (M00130)
